Acetyl-CoA biosynthesis in [Mycoplasma] falconis

Class: Metabolic intermediate biosynthesis. Proteins placed by automatic annotation (unreviewed entries).

Sub-pathway: acetyl-CoA from acetate
Step 1 of 2: acetate kinase (EC 2.7.2.1). Genes: ackA (FJO69_00250, A0A501XC00)
  acetate + ATP = acetyl phosphate + ADP [RHEA:11352]
